Ribosome 50S subunit in Candidatus Steffania adelgidicola

Genome GCF_020541225.1 (Gammaproteobacteria); 33 of 33 orthologous groups present.

- RplA, Ribosomal protein L1 (COG0081): GFK82_RS03450 (WP_226810727.1, 234 aa)
- RplB, Ribosomal protein L2 (COG0090): GFK82_RS01350 (WP_226811135.1, 273 aa)
- RplC, Ribosomal protein L3 (COG0087): GFK82_RS01335 (WP_226811132.1, 209 aa)
- RplD, Ribosomal protein L4 (COG0088): GFK82_RS01340 (WP_226811133.1, 201 aa)
- RplE, Ribosomal protein L5 (COG0094): GFK82_RS01395 (WP_226811257.1, 179 aa)
- RplF, Ribosomal protein L6P/L9E (COG0097): GFK82_RS01410 (WP_226811146.1, 177 aa)
- RplI, Ribosomal protein L9 (COG0359): GFK82_RS01210 (WP_226811255.1, 150 aa)
- RplJ, Ribosomal protein L10 (COG0244): GFK82_RS03455 (WP_226810729.1, 169 aa)
- RplK, Ribosomal protein L11 (COG0080): GFK82_RS03445 (WP_226810719.1, 142 aa)
- RplL, Ribosomal protein L7/L12 (COG0222): GFK82_RS03460 (WP_226810731.1, 122 aa)
- RplM, Ribosomal protein L13 (COG0102): GFK82_RS03525 (WP_226810754.1, 142 aa)
- RplN, Ribosomal protein L14 (COG0093): GFK82_RS01385 (WP_226811142.1, 123 aa)
- RplO, Ribosomal protein L15 (COG0200): GFK82_RS01430 (WP_226811150.1, 145 aa)
- RplP, Ribosomal protein L16/L10AE (COG0197): GFK82_RS01370 (WP_226811139.1, 136 aa)
- RplQ, Ribosomal protein L17 (COG0203): GFK82_RS01465 (WP_226811157.1, 131 aa)
- RplR, Ribosomal protein L18 (COG0256): GFK82_RS01415 (WP_226811147.1, 117 aa)
- RplS, Ribosomal protein L19 (COG0335): GFK82_RS00755 (WP_226811032.1, 115 aa)
- RplT, Ribosomal protein L20 (COG0292): GFK82_RS00440 (WP_226810986.1, 118 aa)
- RplU, Ribosomal protein L21 (COG0261): GFK82_RS03830 (WP_226810900.1, 104 aa)
- RplV, Ribosomal protein L22 (COG0091): GFK82_RS01360 (WP_226811137.1, 110 aa)
- RplW, Ribosomal protein L23 (COG0089): GFK82_RS01345 (WP_226811134.1, 100 aa)
- RplX, Ribosomal protein L24 (COG0198): GFK82_RS01390 (WP_226811143.1, 104 aa)
- RplY, Ribosomal protein L25 (general stress protein Ctc) (COG1825): GFK82_RS01180 (WP_226811106.1, 94 aa)
- RpmA, Ribosomal protein L27 (COG0211): GFK82_RS03825 (WP_226810899.1, 85 aa)
- RpmB, Ribosomal protein L28 (COG0227): GFK82_RS02400 (WP_226810349.1, 78 aa)
- RpmC, Ribosomal protein L29 (COG0255): GFK82_RS01375 (WP_226811140.1, 64 aa)
- RpmD, Ribosomal protein L30/L7E (COG1841): GFK82_RS01425 (WP_226811149.1, 59 aa)
- RpmE, Ribosomal protein L31 (COG0254): GFK82_RS03025 (WP_226810514.1, 71 aa)
- RpmF, Ribosomal protein L32 (COG0333): GFK82_RS02555 (WP_226810375.1, 56 aa)
- RpmG, Ribosomal protein L33 (COG0267): GFK82_RS02405 (WP_226810350.1, 55 aa)
- RpmH, Ribosomal protein L34 (COG0230): GFK82_RS00975 (WP_226811070.1, 47 aa)
- RpmI, Ribosomal protein L35 (COG0291): GFK82_RS00445 (WP_226810987.1, 65 aa)
- RpmJ, Ribosomal protein L36 (COG0257): GFK82_RS01440 (WP_226811152.1, 38 aa)
